Organism: Homo sapiens
Evidence: text mining, prediction, high-throughput screens or automatic expansion of pathway diagrams; not curated as such by hand

Text-mined or predicted regulation:
1. Transcription factors without a cited paper, each regulates transcription of [this gene product]: CTCF [PAZAR, DoRothEA confidence D]

Target: HGH1
Identifier: Q9BTY7
Protein name: Co-chaperone protein HGH1 homolog